A KEGG organism pathway
Organism: Novosphingobium decolorationis (Prokaryotes > Bacteria > Alphaproteobacteria > Novosphingobium)
Projected from a reference pathway through KEGG orthologs, so not all of it need apply to this organism.

## Reaction sequence 1
(1) UDP-glucose => UDP-glucuronate. UDP-glucose + H2O + 2 NAD+ <=> UDP-glucuronate + 2 NADH + 2 H+ (R00286, EC 1.1.1.22). Catalysed by UDPglucose 6-dehydrogenase: HT578_09935.
(2) UDP-glucuronate <=> UDP-D-galacturonate (R01385, EC 5.1.3.6). Catalysed by UDP-glucuronate 4-epimerase: HT578_08275.

## Further reactions
  D-Glucuronolactone <=> D-Glucarate. D-Glucuronolactone + NAD+ + 2 H2O <=> D-Glucarate + NADH + H+ (R02957, EC 1.2.1.3). Catalysed by aldehyde dehydrogenase (NAD+): HT578_07475, HT578_09115.
  2,5-Dioxopentanoate <=> 2-Oxoglutarate. 2,5-Dioxopentanoate + NADP+ + H2O <=> 2-Oxoglutarate + NADPH + H+ (R00264, EC 1.2.1.26, 1.2.1.3). Catalysed by aldehyde dehydrogenase (NAD+): HT578_07475, HT578_09115; 2,5-dioxopentanoate dehydrogenase: HT578_07040.

## Compounds on the reference map, across all species
Pyruvate; 2-Oxoglutarate; UDP-glucose; Ascorbate; GDP-mannose; myo-Inositol; UDP-glucuronate; D-Glucuronate; D-Arabinose; D-Xylulose 5-phosphate; L-Arabinose; D-Galacturonate; 2,5-Dioxopentanoate; L-Arabinonate; D-Tagaturonate; UDP-D-galacturonate; 3-Dehydro-L-gulonate; D-Arabinono-1,4-lactone; 5-Dehydro-4-deoxy-D-glucarate; 2-Dehydro-3-deoxy-L-arabinonate; L-Gulonate; D-Glucarate; D-Arabinonate; D-Galactarate; L-Gulono-1,4-lactone; Monodehydroascorbate; L-Ribulose 5-phosphate; L-Arabinono-1,4-lactone; L-Galactono-1,4-lactone; 2-Hydroxy-3-oxopropanoate; Threonate; L-Galactose; GDP-L-galactose; D-Glucuronolactone; beta-D-Glucuronoside; 3-Dehydro-L-threonate; L-xylo-Hexulonolactone; L-Xylulose 5-phosphate; 2-Dehydro-3-deoxy-D-xylonate; 2-Dehydro-3-deoxy-D-glucarate; 1-Phospho-alpha-D-galacturonate; (4R,5S)-4,5,6-Trihydroxy-2,3-dioxohexanoate; D-Glucuronate 1-phosphate; L-Xylonate; L-Lyxonate; Dehydroascorbate; Dehydro-D-arabinono-1,4-lactone; 3-Dehydro-L-gulonate 6-phosphate; L-Gulose; L-Gulose 1-phosphate; GDP-L-gulose; beta-L-Galactose 1-phosphate; L-Galactonate; L-Ascorbate 6-phosphate; D-Galactaro-1,5-lactone; D-Galactaro-1,4-lactone; L-Galactono-1,5-lactone

This pathway is Ascorbate and aldarate metabolism - Novosphingobium decolorationis.
KEGG pathway ndr00053
Class: Metabolism > Carbohydrate metabolism

## Modules complete in this genome
  UDP-GlcA/GalA biosynthesis, UDP-Glc => UDP-GlcA => UDP-GalA (M00999)

## Related pathways
  Citrate cycle (TCA cycle); Pentose and glucuronate interconversions; Fructose and mannose metabolism; Amino sugar and nucleotide sugar metabolism; Glyoxylate and dicarboxylate metabolism
